Organism: Pseudorhizobium banfieldiae. Proteins placed by automatic annotation (unreviewed entries).

Sub-pathway: nicotinate D-ribonucleotide from nicotinate
Step 1 of 1: nicotinate phosphoribosyltransferase (EC 6.3.4.21). Genes: pncB (NT26_4093, L0NL71)
  5-phospho-alpha-D-ribose 1-diphosphate + nicotinate + ATP + H2O = nicotinate beta-D-ribonucleotide + ADP + phosphate + diphosphate [RHEA:36163]

Sub-pathway: deamido-NAD(+) from nicotinate D-ribonucleotide
Step 1 of 1: nicotinate-nucleotide adenylyltransferase (EC 2.7.7.18). Genes: nadD (NT26_3175, L0NIG2)
  nicotinate beta-D-ribonucleotide + ATP + H(+) = deamido-NAD(+) + diphosphate [RHEA:22860]

Sub-pathway: NAD(+) from deamido-NAD(+) (L-Gln route)
Step 1 of 1: NAD(+) synthase (glutamine-hydrolyzing) (EC 6.3.5.1). Genes: nadE (NT26_1706, L0NEC3)
  deamido-NAD(+) + L-glutamine + ATP + H2O = L-glutamate + AMP + diphosphate + NAD(+) + H(+) [RHEA:24384]

Sub-pathway: NAD(+) from deamido-NAD(+) (ammonia route)
Step 1 of 1: NAD(+) synthase (EC 6.3.1.5). Genes: nadE (NT26_0067, L0NA17), nadE2 (NT26_1217, L0NDP8)
  deamido-NAD(+) + NH4(+) + ATP = AMP + diphosphate + NAD(+) + H(+) [RHEA:21188]

Pathway: NAD(+) biosynthesis (cofactor biosynthesis) in Pseudorhizobium banfieldiae.
